DUMP biosynthesis in Streptomyces mimosae

Class: Pyrimidine metabolism. Proteins placed by automatic annotation (unreviewed entries).

Sub-pathway: dUMP from dCTP
Step 1 of 1: dCTP deaminase (dUMP-forming) (EC 3.5.4.30). Genes: dcd (FH607_024055, A0A5N5ZZ77)
  dCTP + 2 H2O = dUMP + NH4(+) + diphosphate [RHEA:19205]

Sub-pathway: dUMP from dCTP (dUTP route)
Step 2 of 2: dUTP diphosphatase (EC 3.6.1.23). Genes: dut (FH607_007955, A0A5N6AGV3)
  dUTP + H2O = dUMP + diphosphate + H(+) [RHEA:10248]
